A KEGG organism pathway
Organism: Rossellomorea aquimaris (Prokaryotes > Bacteria > Bacilli > Rossellomorea)
Projected from a reference pathway through KEGG orthologs, so not all of it need apply to this organism.

[Reaction sequence 1]
(1) 5-Phospho-alpha-D-ribose 1-diphosphate <=> 1-(5-Phospho-D-ribosyl)-ATP. 1-(5-Phospho-D-ribosyl)-ATP + Diphosphate <=> ATP + 5-Phospho-alpha-D-ribose 1-diphosphate (R01071, EC 2.4.2.17). Catalysed by ATP phosphoribosyltransferase: hisG (U9J35_19810); ATP phosphoribosyltransferase regulatory subunit: U9J35_19815.
(2) 1-(5-Phospho-D-ribosyl)-ATP => Phosphoribosyl-AMP. 1-(5-Phospho-D-ribosyl)-ATP + H2O <=> Phosphoribosyl-AMP + Diphosphate (R04035, EC 3.6.1.31). Catalysed by phosphoribosyl-AMP cyclohydrolase / phosphoribosyl-ATP pyrophosphohydrolase: hisIE (U9J35_19780).
(3) Phosphoribosyl-AMP => 5-(5-Phospho-D-ribosylaminoformimino)-1-(5-phosphoribosyl)-imidazole-4-carboxamide. Phosphoribosyl-AMP + H2O <=> 5-(5-Phospho-D-ribosylaminoformimino)-1-(5-phosphoribosyl)-imidazole-4-carboxamide (R04037, EC 3.5.4.19). Catalysed by phosphoribosyl-AMP cyclohydrolase / phosphoribosyl-ATP pyrophosphohydrolase: hisIE.
(4) 5-(5-Phospho-D-ribosylaminoformimino)-1-(5-phosphoribosyl)-imidazole-4-carboxamide <=> N-(5'-Phospho-D-1'-ribulosylformimino)-5-amino-1-(5''-phospho-D-ribosyl)-4-imidazolecarboxamide (R04640, EC 5.3.1.16). Catalysed by phosphoribosylformimino-5-aminoimidazole carboxamide ribotide isomerase: hisA (U9J35_19790).
(5) N-(5'-Phospho-D-1'-ribulosylformimino)-5-amino-1-(5''-phospho-D-ribosyl)-4-imidazolecarboxamide => D-erythro-1-(Imidazol-4-yl)glycerol 3-phosphate. N-(5'-Phospho-D-1'-ribulosylformimino)-5-amino-1-(5''-phospho-D-ribosyl)-4-imidazolecarboxamide + L-Glutamine <=> D-erythro-1-(Imidazol-4-yl)glycerol 3-phosphate + 1-(5'-Phosphoribosyl)-5-amino-4-imidazolecarboxamide + L-Glutamate (R04558, EC 4.3.2.10). Catalysed by imidazole glycerol-phosphate synthase subunit HisF: hisF (U9J35_19785); imidazole glycerol-phosphate synthase subunit HisH: hisH (U9J35_19795).
(6) D-erythro-1-(Imidazol-4-yl)glycerol 3-phosphate => 3-(Imidazol-4-yl)-2-oxopropyl phosphate. D-erythro-1-(Imidazol-4-yl)glycerol 3-phosphate <=> 3-(Imidazol-4-yl)-2-oxopropyl phosphate + H2O (R03457, EC 4.2.1.19). Catalysed by imidazoleglycerol-phosphate dehydratase: hisB (U9J35_19800).
(7) 3-(Imidazol-4-yl)-2-oxopropyl phosphate <=> L-Histidinol phosphate. L-Histidinol phosphate + 2-Oxoglutarate <=> 3-(Imidazol-4-yl)-2-oxopropyl phosphate + L-Glutamate (R03243, EC 2.6.1.9). Catalysed by histidinol-phosphate aminotransferase: hisC (U9J35_02365), hisC (U9J35_14190).
(8) L-Histidinol phosphate => L-Histidinol. L-Histidinol phosphate + H2O <=> L-Histidinol + Orthophosphate (R03013, EC 3.1.3.15). Catalysed by histidinol-phosphatase (PHP family): hisJ (U9J35_17740).
(9) L-Histidinol => L-Histidinal. L-Histidinol + NAD+ <=> L-Histidinal + NADH + H+ (R03012, EC 1.1.1.23). Catalysed by histidinol dehydrogenase: hisD (U9J35_19805).
(10) L-Histidinal => L-Histidine. L-Histidinal + H2O + NAD+ <=> L-Histidine + NADH + H+ (R01163, EC 1.1.1.23). Catalysed by histidinol dehydrogenase: hisD.

[Reaction sequence 2 (genes listed for only part of it)]
(1) L-Histidine => Urocanate. L-Histidine <=> Urocanate + Ammonia (R01168, EC 4.3.1.3). Catalysed by histidine ammonia-lyase: hutH (U9J35_21425).
(2) Urocanate => 4-Imidazolone-5-propanoate. 4-Imidazolone-5-propanoate <=> Urocanate + H2O (R02914, EC 4.2.1.49). Catalysed by urocanate hydratase: hutU (U9J35_21420).
(3) 4-Imidazolone-5-propanoate => N-Formimino-L-glutamate. 4-Imidazolone-5-propanoate + H2O <=> N-Formimino-L-glutamate (R02288, EC 3.5.2.7). Catalysed by imidazolonepropionase: hutI (U9J35_21415).
(4) N-Formimino-L-glutamate => N-Formyl-L-glutamate. Reaction R02286. No gene is listed for this step.
(5) N-Formyl-L-glutamate => L-Glutamate. Reaction R00525. No gene is listed for this step.
Alternative to steps 4-5: N-Formimino-L-glutamate => L-Glutamate. N-Formimino-L-glutamate + H2O <=> L-Glutamate + Formamide (R02285, EC 3.5.3.8). Catalysed by formiminoglutamase: hutG (U9J35_21410).

[Further reactions]
Imidazole-4-acetaldehyde => Imidazole-4-acetate. Imidazole-4-acetaldehyde + NAD+ + H2O <=> Imidazole-4-acetate + NADH + H+ (R04065, EC 1.2.1.3). Catalysed by aldehyde dehydrogenase (NAD+): U9J35_02275, U9J35_18650.
N-Methylhistamine => Methylimidazole acetaldehyde. N-Methylhistamine + H2O + Oxygen <=> Methylimidazole acetaldehyde + Ammonia + Hydrogen peroxide (R04674, EC 1.4.3.4). Catalysed by monoamine oxidase: U9J35_11315.

This pathway is Histidine metabolism - Rossellomorea aquimaris.
KEGG pathway raz00340
Class: Metabolism > Amino acid metabolism

[Modules complete in this genome]
Histidine biosynthesis, PRPP => histidine (M00026)
Histidine degradation, histidine => N-formiminoglutamate => glutamate (M00045)
